Organism: Chlorogloeopsis fritschii PCC 6912. Proteins placed by automatic annotation (unreviewed entries).

Sub-pathway: sn-glycerol 3-phosphate from glycerol
Step 1 of 1: glycerol kinase (EC 2.7.1.30). Genes: glpK (PCC6912_18190, A0A3S0ZV23)
  glycerol + ATP = sn-glycerol 3-phosphate + ADP + H(+) [RHEA:21644]

Pathway: glycerol degradation via glycerol kinase pathway (polyol metabolism) in Chlorogloeopsis fritschii PCC 6912.
